Organism: Paracoccus yeei. Proteins placed by automatic annotation (unreviewed entries).

Sub-pathway: 2-dehydro-3-deoxy-D-gluconate from pectin
Step 4 of 5: 5-dehydro-4-deoxy-D-glucuronate isomerase (EC 5.3.1.17). Genes: kduI (A6J80_01880, A0A1V0GN75)
  5-dehydro-4-deoxy-D-glucuronate = 3-deoxy-D-glycero-2,5-hexodiulosonate [RHEA:23896]

Pathway: pectin degradation (glycan metabolism) in Paracoccus yeei.
